# Tyrosine metabolism - Geosporobacter ferrireducens
KEGG pathway gfe00350
Organism: Geosporobacter ferrireducens (Prokaryotes > Bacteria > Clostridia > Geosporobacter)
Derived from the reference map by orthology, which does not show that the pathway is active here.
Class: Metabolism > Amino acid metabolism

[Reactions]
- L-Tyrosine <=> 3-(4-Hydroxyphenyl)pyruvate. L-Tyrosine + 2-Oxoglutarate <=> 3-(4-Hydroxyphenyl)pyruvate + L-Glutamate (R00734, EC 2.6.1.1, 2.6.1.9). Catalysed by aspartate aminotransferase: Gferi_00605, Gferi_14120, Gferi_18525, Gferi_27285; histidinol-phosphate aminotransferase: Gferi_16590, Gferi_25825.
- Succinate semialdehyde => Succinate. Succinate semialdehyde + NAD+ + H2O <=> Succinate + NADH + H+ (R00713, EC 1.2.1.16). Catalysed by succinate-semialdehyde dehydrogenase / glutarate-semialdehyde dehydrogenase: gabD (Gferi_15490).
- Succinate semialdehyde => Succinate. Succinate semialdehyde + NADP+ + H2O <=> Succinate + NADPH + H+ (R00714, EC 1.2.1.16, 1.2.1.79). Catalysed by succinate-semialdehyde dehydrogenase / glutarate-semialdehyde dehydrogenase: gabD.
- 3,4-Dihydroxyphenylethyleneglycol <=> 3,4-Dihydroxymandelaldehyde. 3,4-Dihydroxyphenylethyleneglycol + NAD+ <=> 3,4-Dihydroxymandelaldehyde + NADH + H+ (R04880, EC 1.1.1.1). Catalysed by alcohol dehydrogenase: Gferi_14840.

[Compounds on the reference map, across all species]
Pyruvate; Succinate; L-Tyrosine; Fumarate; Phenol; Acetoacetate; Succinate semialdehyde; 3,4-Dihydroxy-L-phenylalanine; Tyramine; Hydroquinone; Homogentisate; L-Noradrenaline; 2,5-Dihydroxybenzoate; 4-Hydroxyphenylacetate; L-Adrenaline; 4-Coumarate; Dopaquinone; 4-Maleylacetoacetate; 3,5-Diiodo-L-tyrosine; 4-Fumarylacetoacetate; 3,4-Dihydroxyphenylacetate; 3-(4-Hydroxyphenyl)pyruvate; Maleic acid; L-Dopachrome; Thyroxine; Rosmarinate; Maleylpyruvate; N-Methyltyramine; Triiodothyronine; 3-Fumarylpyruvate; 3-Iodo-L-tyrosine; 2-Oxohept-3-enedioate; 4-Chlorophenylacetate; Dopamine; 4-Hydroxyphenylacetaldehyde; (R)-3-(4-Hydroxyphenyl)lactate; 3,4-Dihydroxyphenylacetaldehyde; 3-(3,4-Dihydroxyphenyl)pyruvate; 5-Carboxy-2-oxohept-3-enedioate; 5,6-Dihydroxyindole-2-carboxylate; 5-Carboxymethyl-2-hydroxymuconate; 3-Amino-3-(4-hydroxyphenyl)propanoate; 2-Hydroxy-5-carboxymethylmuconate semialdehyde; 4-(L-Alanin-3-yl)-2-hydroxy-cis,cis-muconate 6-semialdehyde; 5-(L-Alanin-3-yl)-2-hydroxy-cis,cis-muconate 6-semialdehyde; 4-Hydroxyphenylacetyl-CoA; 2-Hydroxy-3-(4-hydroxyphenyl)propenoate; 3,4-Dihydroxyphenylethyleneglycol; 3,4-Dihydroxymandelaldehyde; 5,6-Dihydroxyindole; Indole-5,6-quinone; 3,4-Dihydroxymandelate; 3-Methoxy-4-hydroxyphenylacetaldehyde; Homovanillate; 3-Methoxy-4-hydroxyphenylglycolaldehyde; 3-Methoxy-4-hydroxymandelate; Gentisate aldehyde; 3-Methoxytyramine; L-Metanephrine; L-Normetanephrine; 3-Hydroxyphenylacetate; 3-Methoxy-4-hydroxyphenylethyleneglycol; 4-Hydroxyphenylacetylglutamic acid; p-Hydroxyphenylacetylglycine; 2-Hydroxyhepta-2,4-dienedioate; 2-Carboxy-2,3-dihydro-5,6-dihydroxyindole; 4-Hydroxyphenylethanol; Salidroside; Stizolobate; Stizolobinate; Hordenine; 2,4-Dihydroxyhept-2-enedioate; 3,4-Dihydroxyphenylpropanoate; Cysteinyldopa; Phaeomelanin; Eumelanin; 5,6-Indolequinone-2-carboxylic acid; (R)-3-(3,4-Dihydroxyphenyl)lactate

[Related pathways]
- Citrate cycle (TCA cycle); Phenylalanine metabolism; Phenylalanine, tyrosine and tryptophan biosynthesis; Pyruvate metabolism; Dioxin degradation; Butanoate metabolism
